L-lysine degradation via saccharopine pathway in Psittacicella hinzii

Class: Amino-acid degradation. Proteins placed by automatic annotation (unreviewed entries).

Sub-pathway: glutaryl-CoA from L-lysine
Step 6 of 6: dihydrolipoyllysine-residue succinyltransferase (EC 2.3.1.61). Genes: sucB (CKF54_03395, A0A3A1Y722), sucB (CKF58_05935, A0A3A1YJK8)
  N(6)-[(R)-dihydrolipoyl]-L-lysyl-[protein] + succinyl-CoA = N(6)-[(R)-S(8)-succinyldihydrolipoyl]-L-lysyl-[protein] + CoA [RHEA:15213]
